Organism: Lentinus brumalis. Proteins placed by automatic annotation (unreviewed entries).

Sub-pathway: (S)-dihydroorotate from bicarbonate
Step 2 of 3: aspartate carbamoyltransferase (EC 2.1.3.2); carbamoyl-phosphate synthase (glutamine-hydrolyzing) (EC 6.3.5.5); carbamoyl-phosphate synthase (ammonia) (EC 6.3.4.16); glutaminase (EC 3.5.1.2). Genes: OH76DRAFT_1402391 (A0A371DE31)
  carbamoyl phosphate + L-aspartate = N-carbamoyl-L-aspartate + phosphate + H(+) [RHEA:20013]
  hydrogencarbonate + L-glutamine + 2 ATP + H2O = carbamoyl phosphate + L-glutamate + 2 ADP + phosphate + 2 H(+) [RHEA:18633]
  hydrogencarbonate + NH4(+) + 2 ATP = carbamoyl phosphate + 2 ADP + phosphate + 2 H(+) [RHEA:18029]
  L-glutamine + H2O = L-glutamate + NH4(+) [RHEA:15889]

Sub-pathway: orotate from (S)-dihydroorotate (quinone route)
Step 1 of 1: dihydroorotate dehydrogenase (quinone) (EC 1.3.5.2). Genes: OH76DRAFT_1412930 (A0A371CJV1)
  (S)-dihydroorotate + a quinone = orotate + a quinol [RHEA:30187]

Sub-pathway: UMP from orotate
Step 2 of 2: orotidine-5'-phosphate decarboxylase (EC 4.1.1.23). Genes: OH76DRAFT_1396926 (A0A371DSR4)
  orotidine 5'-phosphate + H(+) = UMP + CO2 [RHEA:11596]

Not placed at a step:
Other members. Genes: OH76DRAFT_1341178 (A0A371DQJ9), OH76DRAFT_1478291 (A0A371DT06)

Pathway: UMP biosynthesis via de novo pathway (pyrimidine metabolism) in Lentinus brumalis.
